Organism: Blastococcus saxobsidens DD2, genome GCF_000284015.1 (Actinomycetota); 8 of 10 orthologous groups of one pathway present.

- ThrA, Homoserine dehydrogenase (COG0460; EC 1.1.1.3): BLASA_RS17980 (WP_014377641.1, 430 aa)
  (1) L-homoserine + NAD(+) = L-aspartate 4-semialdehyde + NADH + H(+). (2) L-homoserine + NADP(+) = L-aspartate 4-semialdehyde + NADPH + H(+)
- MetC, Cystathionine gamma-synthase (COG0626; EC 2.5.1.48): BLASA_RS17430 (WP_231839486.1, 380 aa), BLASA_RS18400 (WP_014377727.1, 382 aa)
  O-succinyl-L-homoserine + L-cysteine = L,L-cystathionine + succinate + H(+)
- MET2, Homoserine O-acetyltransferase (COG2021; EC 2.3.1.31): BLASA_RS21750 (WP_014378426.1, 357 aa)
  L-homoserine + acetyl-CoA = O-acetyl-L-homoserine + CoA
- MET17, O-acetylhomoserine sulfhydrylase (COG2873; EC 2.5.1.49): BLASA_RS21745 (WP_014378425.1, 430 aa)
  O-acetyl-L-homoserine + methanethiol = L-methionine + acetate + H(+)
- MetE, Methionine synthase II (cobalamin-independent) (COG0620; EC 2.1.1.14): BLASA_RS11795 (WP_014376370.1, 387 aa), BLASA_RS21765 (WP_014378429.1, 344 aa)
  5-methyltetrahydropteroyltri-L-glutamate + L-homocysteine = tetrahydropteroyltri-L-glutamate + L-methionine
- MetH1, Methionine synthase I (cobalamin-dependent), methyltransferase domain (COG0646; EC 2.1.1.13): BLASA_RS12160 (WP_014376446.1, 1266 aa)
  (6S)-5-methyl-5,6,7,8-tetrahydrofolate + L-homocysteine = (6S)-5,6,7,8-tetrahydrofolate + L-methionine
- MetH2, Methionine synthase I, cobalamin-binding domain (COG1410; EC 2.1.1.13): BLASA_RS12160 (WP_014376446.1, 1266 aa)
  (6S)-5-methyl-5,6,7,8-tetrahydrofolate + L-homocysteine = (6S)-5,6,7,8-tetrahydrofolate + L-methionine
- MetK, S-adenosylmethionine synthetase (COG0192; EC 2.5.1.6): BLASA_RS10755 (WP_014376159.1, 398 aa)
  L-methionine + ATP + H2O = S-adenosyl-L-methionine + phosphate + diphosphate
Not found in this genome: MetA (COG1897), MetK2 (COG1812)

Pathway or system: Methionine biosynthesis.
